One subsystem of AGORA2 Bacteroides thetaiotaomicron ERR1022459, a genome-scale metabolic model of Bacteroides thetaiotaomicron ERR1022459, version 2.01: 10 reactions and 14 genes.

- L-alanine + H2O + NAD+ <-> H+ + NADH + Ammonium + Pyruvate in the cytosol. Alanine dehydrogenase (EC 1.4.1.1), encoded by ERR1022459.contigs.RAST.CDS.2144.
- L-alanine <-> D-alanine in the cytosol. Alanine Racemase (EC 5.1.1.1), encoded by ERR1022459.contigs.RAST.CDS.3266.
- 2 D-alanine + ATP -> ADP + D-Alanyl-D-alanine + H+ + phosphate in the cytosol. D-alanine--D-alanine ligase (EC 6.3.2.4), no gene assigned.
- N(omega)-(L-Arginino)succinate <-> L-arginine + Fumarate in the cytosol. Argininosuccinate Lyase (EC 4.3.2.1), encoded by ERR1022459.contigs.RAST.CDS.3429.
- L-aspartate + ATP + L-citrulline -> AMP + N(omega)-(L-Arginino)succinate + H+ + Diphosphate in the cytosol. Argininosuccinate Synthase (EC 6.3.4.5), encoded by ERR1022459.contigs.RAST.CDS.3383.
- L-aspartate + ATP + L-glutamine + H2O -> AMP + L-asparagine + L-glutamate + H+ + Diphosphate in the cytosol. Asparagine Synthase (Glutamine-Hydrolysing) (EC 6.3.5.4), encoded by ERR1022459.contigs.RAST.CDS.1114.
- L-asparagine + H2O -> L-aspartate + Ammonium in the cytosol. L-Asparagine Amidohydrolase / Cyanoamino Acid Metabolism / Nitrogen Metabolism Ec:3.5.1.1 Ec:3.5.1.38, encoded by ERR1022459.contigs.RAST.CDS.1951.
- L-aspartate + ATP + Ammonium -> AMP + L-asparagine + H+ + Diphosphate in the cytosol. asparagine synthetase (EC 6.3.1.1), encoded by ERR1022459.contigs.RAST.CDS.201.
- L-aspartate -> Fumarate + Ammonium in the cytosol. L-aspartase (EC 4.3.1.1), encoded by ERR1022459.contigs.RAST.CDS.1953.
- 2-Oxoglutarate + L-aspartate <-> L-glutamate + Oxaloacetate in the cytosol. Aspartate Transaminase (EC 2.6.1.1), encoded by ERR1022459.contigs.RAST.CDS.847 or ERR1022459.contigs.RAST.CDS.1678 or ERR1022459.contigs.RAST.CDS.1512 or ERR1022459.contigs.RAST.CDS.783 or ERR1022459.contigs.RAST.CDS.2294 or ERR1022459.contigs.RAST.CDS.4489.

Genes: ERR1022459.contigs.RAST.CDS.2144, ERR1022459.contigs.RAST.CDS.3266, ERR1022459.contigs.RAST.CDS.3429, ERR1022459.contigs.RAST.CDS.3383, ERR1022459.contigs.RAST.CDS.1114, ERR1022459.contigs.RAST.CDS.201, ERR1022459.contigs.RAST.CDS.1953, ERR1022459.contigs.RAST.CDS.847, ERR1022459.contigs.RAST.CDS.1678, ERR1022459.contigs.RAST.CDS.1512, ERR1022459.contigs.RAST.CDS.783, ERR1022459.contigs.RAST.CDS.2294, ERR1022459.contigs.RAST.CDS.4489, ERR1022459.contigs.RAST.CDS.1951

Subsystem: Alanine and aspartate metabolism